MapMan bin: Phytohormone action > strigolactone > perception and signal transduction > signal transducer (DLK2)
Species: Beta vulgaris
Database: MapMan bin assignment (PLAZA 5.0)
Identifier: 11.9.2.5
Parent bin: Phytohormone action > strigolactone > perception and signal transduction

Genes assigned to this bin (1):
- EL10Ac8g18533
